Organism: Eragrostis curvula
Source: MapMan bin assignment (PLAZA 5.0)

Genes assigned to this bin (1):
- EJB05_16910

MapMan bin: Lipid metabolism > fatty acid biosynthesis > mitochondrial fatty acid synthase (mtFAS) system > malonyl-CoA synthetase (mtMCS)
Identifier: 5.1.5.3
Parent bin: Lipid metabolism > fatty acid biosynthesis > mitochondrial fatty acid synthase (mtFAS) system
